Gut microbiome atlas model msp_1114: Alanine, aspartate and glutamate metabolism
Organism: Allisonella histaminiformans (metagenomic species pangenome msp_1114)
14 reactions.
The model file names no subsystems; reactions are grouped by the subsystem or pathway that their identifiers have in BiGG, VMH, KEGG or MetaCyc, so a group may be only a fragment of its pathway.

- H2O + 2-Oxoglutaramate → NH3 + 2-Oxoglutarate in the cytosol. 2-Oxoglutaramate amidohydrolase (EC 3.5.1.3), no gene assigned.
- NADPH + NH3 + 2-Oxoglutarate + H+ → H2O + NADP + L-Glutamate in the cytosol. L-Glutamate:NADP+ oxidoreductase (deaminating) (EC 1.4.1.3, 1.4.1.4), no gene assigned.
- ATP + NH3 + L-Glutamate → ADP + Phosphate + L-Glutamine + H+ in the cytosol. L-Glutamate:ammonia ligase (ADP-forming) (EC 6.3.1.2), no gene assigned.
- H2O + L-Glutamine → NH3 + L-Glutamate in the cytosol. L-Glutamine amidohydrolase (EC 3.5.1.2, 3.5.1.38, 6.3.5.5), no gene assigned.
- L-Glutamate + H+ → CO2 + GABA in the cytosol. L-Glutamate 1-carboxy-lyase (EC 4.1.1.15, 4.1.1.19), no gene assigned.
- 2-Oxoglutarate + GABA ⇌ L-Glutamate + 4-Oxobutanoate in the cytosol. 4-Aminobutanoate:2-oxoglutarate aminotransferase (EC 2.6.1.19), no gene assigned.
- 2-Oxoglutarate + L-Aspartate ⇌ L-Glutamate + Oxaloacetate in the cytosol. L-Aspartate:2-oxoglutarate aminotransferase (EC 2.6.1.1), no gene assigned.
- H2O + NAD + 4-Oxobutanoate → NADH + Succinate + 2 H+ in the cytosol. Succinate-semialdehyde:NAD+ oxidoreductase (EC 1.2.1.16, 1.2.1.24), no gene assigned.
- H2O + NADP + 4-Oxobutanoate → NADPH + Succinate + 2 H+ in the cytosol. Succinate-semialdehyde:NADP+ oxidoreductase (EC 1.2.1.16), no gene assigned.
- L-Glutamine + D-fructose-6-phosphate → L-Glutamate + D-Glucosamine phosphate in the cytosol. L-Glutamine:D-fructose-6-phosphate aminotransferase (hexose (EC 2.6.1.16), no gene assigned.
- H2O + 2-Oxosuccinamate → NH3 + Oxaloacetate in the cytosol. 2-Oxosuccinamate amidohydrolase (EC 3.5.1.3), no gene assigned.
- NADH + NH3 + Pyruvate + H+ → H2O + NAD + L-Alanine in the cytosol. L-Alanine:NAD+ oxidoreductase (deaminating) (EC 1.4.1.1), no gene assigned.
- H2O + L-Asparagine → NH3 + L-Aspartate in the cytosol. L-Asparagine amidohydrolase (EC 3.5.1.1, 3.5.1.38), no gene assigned.
- L-Aspartate → NH3 + Fumarate in the cytosol. L-Aspartate ammonia-lyase (EC 3.5.1.38, 4.3.1.1), no gene assigned.